Organism: Kriegella aquimaris. Proteins placed by automatic annotation (unreviewed entries).

Sub-pathway: menaquinol from 1,4-dihydroxy-2-naphthoate
Step 1 of 2: 1,4-dihydroxy-2-naphthoate polyprenyltransferase (EC 2.5.1.74). Genes: menA (SAMN04488514_103222, A0A1G9NKG3)
  an all-trans-polyprenyl diphosphate + 1,4-dihydroxy-2-naphthoate + H(+) = a 2-demethylmenaquinol + CO2 + diphosphate [RHEA:26478]
Step 2 of 2: demethylmenaquinone methyltransferase (EC 2.1.1.163). Genes: menG (SAMN04488514_10437, A0A1G9PLU7)
  a 2-demethylmenaquinol + S-adenosyl-L-methionine = a menaquinol + S-adenosyl-L-homocysteine + H(+) [RHEA:42640]

Not placed at a step:
Member: 2-succinyl-5-enolpyruvyl-6-hydroxy-3-cyclohexene-1-carboxylic-acid synthase (EC 2.2.1.9). Genes: menD (SAMN04488514_103226, A0A1G9NLF6)
  isochorismate + 2-oxoglutarate + H(+) = 5-enolpyruvoyl-6-hydroxy-2-succinyl-cyclohex-3-ene-1-carboxylate + CO2 [RHEA:25593]
Member: 1,4-dihydroxy-2-naphthoyl-CoA synthase (EC 4.1.3.36). Genes: menB (SAMN04488514_101265, A0A1G9ITB3)
  2-succinylbenzoyl-CoA + H(+) = 1,4-dihydroxy-2-naphthoyl-CoA + H2O [RHEA:26562]

Pathway: menaquinone biosynthesis (quinol/quinone metabolism) in Kriegella aquimaris.
